Organism: Saccharum spontaneum
Source: MapMan bin assignment (PLAZA 5.0)

Iron/zinc cation transporter (1):
Sspon.01G0039270-2D

Manganese cation transporter (12):
Sspon.04G0002420-3D Sspon.03G0003170-2C Sspon.04G0002420-1A Sspon.03G0019510-1P Sspon.01G0034660-3D Sspon.03G0003170-1A Sspon.04G0002420-2C Sspon.01G0034660-1B Sspon.01G0034660-2C Sspon.03G0019510-3D Sspon.03G0019510-1A Sspon.01G0034660-1P

Zinc cation transporter (6):
Sspon.07G0026890-2C, Sspon.07G0026890-1B, Sspon.04G0000170-1P, Sspon.06G0022300-1B, Sspon.04G0023190-1B, Sspon.07G0026890-3D

Metal cation transporter (6):
Sspon.05G0013410-1A, Sspon.05G0013410-1P, Sspon.05G0013410-2B, Sspon.05G0013410-3C, Sspon.05G0013420-1A, Sspon.05G0013430-1A

MapMan bin: Solute transport > carrier-mediated transport > CDF superfamily > CDF family
Identifier: 24.2.9.2
Parent bin: Solute transport > carrier-mediated transport > CDF superfamily
Child terms with annotated genes: Solute transport > carrier-mediated transport > CDF superfamily > CDF family > iron/zinc cation transporter (Fe/Zn-CDF) (1); Solute transport > carrier-mediated transport > CDF superfamily > CDF family > manganese cation transporter (Mn-CDF) (12); Solute transport > carrier-mediated transport > CDF superfamily > CDF family > zinc cation transporter (Zn-CDF) (6); Solute transport > carrier-mediated transport > CDF superfamily > CDF family > metal cation transporter (6)
